thiazole biosynthesis III (eukaryotes)

Organism: Brassica oleracea var. capitata
Source: Boleracea_capitataCyc enzyme list, placed on PMN pathways by enzyme name (computationally predicted pathway/genome database)

Identifier: PWY-6909
Pathway class: Thiazole Biosynthesis
Part of: superpathway of thiamine diphosphate biosynthesis III (eukaryotes)
Linked pathways: 4-methyl-5-(2-phosphooxyethyl)thiazole -> thiamine diphosphate biosynthesis IV (eukaryotes)
Evidence in the reference record: experimental
References: PMID 8790291, 18652458, 22031445

Summary (from the reference record of this pathway):
General Background Thiamin diphosphate, also known as vitamin B1, is known to play a fundamental role in energy metabolism. It is an essential cofactor for a variety of enzymes such as transketolase, pyruvate dehydrogenase, pyruvate decarboxylase, and α-ketoglutarate dehydrogenase [PMID 15326535]. Its discovery followed from the original early research on the anti-beriberi factor found in rice bran. Beriberi, a neurological disease, was particularly prevalent in Asia, where the refining of rice resulted in the removal of the thiamin-containing husk. Thiamin is synthesized de novo by microorganisms, plants and some lower eukaryotes (e.g. Plasmodium), but not by higher eukaryotes, which must obtain it through their diet. About This Pathway Thiamin phosphate is formed by the coupling of two moieties, the pyrimidine 4-amino-2-methyl-5-(diphosphomethyl)pyrimidine and the thiazole 4-methyl-5-(2-phosphooxyethyl)thiazole, which are produced by two different pathways. This pathway describes the formation of the thiazole moiety in eukaryotes. Genetic studies in Saccharomyces cerevisiae have demonstrated that THI4 is the only gene required for thiamin thiazole formation [PMID 7941734]. The donor of the sulfur incorporated in adenylated thiazole was elusive for a long time. It has been shown that THI4 promotes a very unusual chemical reaction in which it acts as a co-substrate and supplies the sulfur through an iron-dependent transfer from an internal cysteine amino acid residue (Cys-205) to the reaction product. The reaction converts Cys-205 to 2-aminoprop-2-enoate and renders THI4 inactive. Hence, THI4 represents a single-turnover (suicide) enzyme [PMID 22031445]. Insofar THI4 resembles another single-turnover enzyme, i.e. 4-amino-2-methyl-5-phosphomethylpyrimidine synthase (THI5) which is involved in the pyrimidine moiety formation in Saccharomyces cerevisiae (see 4-amino-2-methyl-5-diphosphomethylpyrimidine biosynthesis (yeast)). The protein, overexpressed in Escherichia coli, copurified with its product (adenylated thiazole) and two additional adenylated intermediates that shed light on its complex mechanism [PMID 18652458]. Similarly, in the plant Arabidopsis thaliana the multifunctional protein THI1 is sufficient for thiazole production. While it has been shown that NAD and glycine are substrates for the enzyme, the exact source of sulfur for THI1 is still not known. The THI1 protein localizes to the chloroplasts, suggesting that this part of the pathway occurs in this organelle [PMID 11575719, 18048325, 17174261, 18332905]. However, THI1 can also localize to the mitochondria [PMID 11575719], and the downstream TPK1 and TPK2 enzymes are both cytosolic in Arabidopsis [PMID 17611796], suggesting that intermediates in the vitamin B1 biosynthesis pathway may need to be transported out of organelles for thiamine diphosphate synthesis to be completed.

Reactions in order:
1. glycine + a [protein]-L-cysteine + NAD+ => 2-carboxylate-4-methyl-5-beta-(ethyl adenosine 5-diphosphate) thiazole + nicotinamide + a [protein]-2-aminoprop-2-enoate + 3 H2O + 2 H+ (EC 2.4.2.60; RXNQT-4300)
   enzyme: thiazole synthase (eucaryotic), encoded by Bol027936, Bol038894, Bol018246
2. 2-carboxylate-4-methyl-5-beta-(ethyl adenosine 5-diphosphate) thiazole + H2O => AMP + 4-methyl-5-(2-phosphooxyethyl)thiazole + CO2 + H+ (RXNQT-4301)
   enzyme: 4-methyl-5-(2-phosphonooxyethyl)thiazole synthase, encoded by Bol027936, Bol038894, Bol018246

Genes (3): Bol027936, Bol038894, Bol018246
